L-arginine biosynthesis in Brenneria rubrifaciens

Class: Amino-acid biosynthesis. Proteins placed by automatic annotation (unreviewed entries).

Sub-pathway: L-ornithine from N(2)-acetyl-L-ornithine (linear)
Step 1 of 1: acetylornithine deacetylase (EC 3.5.1.16). Genes: argE (EH207_15235, A0A4P8R248)
  N(2)-acetyl-L-ornithine + H2O = L-ornithine + acetate [RHEA:15941]

Sub-pathway: N(2)-acetyl-L-ornithine from L-glutamate
Step 1 of 4: amino-acid N-acetyltransferase (EC 2.3.1.1). Genes: argA (EH207_03620, A0A4V1F9I6)
  L-glutamate + acetyl-CoA = N-acetyl-L-glutamate + CoA + H(+) [RHEA:24292]
Step 2 of 4: acetylglutamate kinase (EC 2.7.2.8). Genes: argB (EH207_15225, A0A4P8QRJ6)
  N-acetyl-L-glutamate + ATP = N-acetyl-L-glutamyl 5-phosphate + ADP [RHEA:14629]
Step 3 of 4: N-acetyl-gamma-glutamyl-phosphate reductase (EC 1.2.1.38). Genes: argC (EH207_15230, A0A4V1FA41)
  N-acetyl-L-glutamate 5-semialdehyde + phosphate + NADP(+) = N-acetyl-L-glutamyl 5-phosphate + NADPH + H(+) [RHEA:21588]
Step 4 of 4: acetylornithine transaminase (EC 2.6.1.11); succinyldiaminopimelate transaminase (EC 2.6.1.17). Genes: argD (EH207_00520, A0A4P8QK19), argD (EH207_07600, A0A4P8QN57)
  N(2)-acetyl-L-ornithine + 2-oxoglutarate = N-acetyl-L-glutamate 5-semialdehyde + L-glutamate [RHEA:18049]
  N-succinyl-(2S,6S)-2,6-diaminopimelate + 2-oxoglutarate = (S)-2-succinylamino-6-oxoheptanedioate + L-glutamate [RHEA:11960]

Sub-pathway: carbamoyl phosphate from bicarbonate
Step 1 of 1: carbamoyl-phosphate synthase (glutamine-hydrolyzing) (EC 6.3.5.5). Genes: carA (EH207_14465, A0A4P8QRG8)
  hydrogencarbonate + L-glutamine + 2 ATP + H2O = carbamoyl phosphate + L-glutamate + 2 ADP + phosphate + 2 H(+) [RHEA:18633]
  L-glutamine + H2O = L-glutamate + NH4(+) [RHEA:15889]
Step 1 of 1: carbamoyl-phosphate synthase (glutamine-hydrolyzing) (EC 6.3.5.5); carbamoyl-phosphate synthase (ammonia) (EC 6.3.4.16). Genes: carB (EH207_14460, A0A4P8QR70)
  hydrogencarbonate + L-glutamine + 2 ATP + H2O = carbamoyl phosphate + L-glutamate + 2 ADP + phosphate + 2 H(+) [RHEA:18633]
  hydrogencarbonate + NH4(+) + 2 ATP = carbamoyl phosphate + 2 ADP + phosphate + 2 H(+) [RHEA:18029]

Sub-pathway: L-arginine from L-ornithine and carbamoyl phosphate
Step 2 of 3: argininosuccinate synthase (EC 6.3.4.5). Genes: argG (EH207_15585, A0A4V1FA47)
  L-citrulline + L-aspartate + ATP = 2-(N(omega)-L-arginino)succinate + AMP + diphosphate + H(+) [RHEA:10932]
Step 3 of 3: argininosuccinate lyase (EC 4.3.2.1). Genes: argH (EH207_15220, A0A4P8QRJ0)
  2-(N(omega)-L-arginino)succinate = fumarate + L-arginine [RHEA:24020]

Not placed at a step:
Other members. Genes: argR (EH207_02315, A0A4P8QVT8)
